# Other types of O-glycan biosynthesis - Microcystis viridis
KEGG pathway mvz00514
Organism: Microcystis viridis (Prokaryotes > Bacteria > Cyanobacteriota > Microcystis)
Genes are placed on KEGG's reference pathway by orthology. The organism may not use every step.
Class: Metabolism > Glycan biosynthesis and metabolism

O-linked glycosylation is the attachment of monosaccharides to the hydroxyl groups of amino acids, mostly serine and threonine, and is found in eukaryotes, archaea and bacteria. O-glycans exhibit diverse types of modifications where the innermost monosaccharide is N-acetylgalactosamine (map00512), mannose in mammals (map00515), and others (this map) including N-acetylglucosamine, fucose, glucose, galactose, mannose in yeast and arabinose in plants.

## Reactions
Dolichyl phosphate D-mannose + [Protein]-L-serine <=> Dolichyl phosphate + G13027 (R07620, EC 2.4.1.109). Catalysed by dolichyl-phosphate-mannose-protein mannosyltransferase: myaer102_01320.
UDP-N-acetyl-D-glucosamine + [Protein]-L-serine <=> UDP + G12573 (R09304, EC 2.4.1.255). Catalysed by protein O-GlcNAc transferase: myaer102_28920, myaer102_32460.
